Pathway: Tetracycline biosynthesis - Nocardia sp. CS682
KEGG pathway noz00253
Organism: Nocardia sp. CS682 (Prokaryotes > Bacteria > Actinomycetota > Nocardia)
Genes are placed on KEGG's reference pathway by orthology. The organism may not use every step.
Class: Metabolism > Metabolism of terpenoids and polyketides

Tetracyclines are aromatic polyketide antibiotics produced by Streptomyces species via type II polyketide synthases (PKSs). Tetracyclines contain a linear tetracyclic skeleton, which is formed from a malonamate starter unit and malonyl-CoA extender units through a common polyketide pathway. This diagram shows biosynthesis of naturally occurring tetracyclines (tetracycline, oxytetracycline and chlortetracycline) via a common intermediate anhydrotetracycline.

Reactions:
  Tetracycline => Chlortetracycline. Tetracycline + FADH2 + Cl- + Oxygen + H+ <=> Chlortetracycline + FAD + 2 H2O (R11478, EC 1.14.19.49). Catalysed by tetracycline 7-halogenase / FADH2 O2-dependent halogenase: DMB37_02795.
  Malonyl-CoA + Malonamoyl-[acyl-carrier protein] => 18-Carbamoyl-3,5,7,9,11,13,15,17-octaoxooctadecanoyl-[acp]. Malonamoyl-[acyl-carrier protein] + 8 Malonyl-CoA <=> 18-Carbamoyl-3,5,7,9,11,13,15,17-octaoxooctadecanoyl-[acp] + 8 CO2 + 8 CoA (R11516, EC 2.3.1.260). Catalysed by minimal PKS ketosynthase (KS/KS alpha): DMB37_03470; minimal PKS chain-length factor (CLF/KS beta): DMB37_03465; minimal PKS acyl carrier protein: DMB37_03460.
